Spermidine biosynthesis in Thiothrix caldifontis

Class: Amine and polyamine biosynthesis. Proteins placed by automatic annotation (unreviewed entries).

Sub-pathway: spermidine from putrescine
Step 1 of 1: spermidine synthase (EC 2.5.1.16). Genes: speE (SAMN05660964_02967, A0A1H4FHL9)
  S-adenosyl 3-(methylsulfanyl)propylamine + putrescine = S-methyl-5'-thioadenosine + spermidine + H(+) [RHEA:12721]
